MapMan bin: RNA processing > mRNA silencing > miRNA pathway > miRNA recruiting factor (AGO1/AGO10)
Species: Vanilla planifolia
Database: MapMan bin assignment (PLAZA 5.0)
Identifier: 16.9.2.7
Parent bin: RNA processing > mRNA silencing > miRNA pathway

Genes assigned to this bin (2):
- HPP92_009070
- HPP92_003633
